Pathway: Terpenoid backbone biosynthesis - Staphylococcus haemolyticus JCSC1435
KEGG pathway sha00900
Organism: Staphylococcus haemolyticus JCSC1435 (Prokaryotes > Bacteria > Bacilli > Staphylococcus)
The steps and any description are KEGG's general ones. This genome's genes are matched to them by orthology.
Class: Metabolism > Metabolism of terpenoids and polyketides

Terpenoids, also known as isoprenoids, are a large class of natural products consisting of isoprene (C5) units. There are two biosynthetic pathways, the mevalonate pathway and the non-mevalonate pathway or the MEP/DOXP pathway, for the terpenoid building blocks: isopentenyl diphosphate (IPP) and dimethylallyl diphosphate (DMAPP). The action of prenyltransferases then generates higher-order building blocks: geranyl diphosphate (GPP), farsenyl diphosphate (FPP), and geranylgeranyl diphosphate (GGPP), which are the precursors of monoterpenoids (C10), sesquiterpenoids (C15), and diterpenoids (C20), respectively. Condensation of these building blocks gives rise to the precursors of sterols (C30) and carotenoids (C40). The MEP/DOXP pathway is absent in higher animals and fungi, but in green plants the MEP/DOXP and mevalonate pathways co-exist in separate cellular compartments. The MEP/DOXP pathway, operating in the plastids, is responsible for the formation of essential oil monoterpenes and linalyl acetate, some sesquiterpenes, diterpenes, and carotenoids and phytol. The mevalonate pathway, operating in the cytosol, gives rise to triterpenes, sterols, and most sesquiterpenes.

C10-C20 isoprenoid biosynthesis, bacteria (module M00364, complete in this genome):
1. Dimethylallyl diphosphate + Isopentenyl diphosphate => Geranyl diphosphate. Dimethylallyl diphosphate + Isopentenyl diphosphate <=> Diphosphate + Geranyl diphosphate (R01658, EC 2.5.1.1). Catalysed by geranylgeranyl diphosphate synthase, type II: ispA (SH1394).
2. Geranyl diphosphate + Isopentenyl diphosphate => trans,trans-Farnesyl diphosphate. Geranyl diphosphate + Isopentenyl diphosphate <=> Diphosphate + trans,trans-Farnesyl diphosphate (R02003, EC 2.5.1.10). Catalysed by geranylgeranyl diphosphate synthase, type II: ispA.
3. trans,trans-Farnesyl diphosphate + Isopentenyl diphosphate => Geranylgeranyl diphosphate. trans,trans-Farnesyl diphosphate + Isopentenyl diphosphate <=> Diphosphate + Geranylgeranyl diphosphate (R02061, EC 2.5.1.29). Catalysed by geranylgeranyl diphosphate synthase, type II: ispA.

C5 isoprenoid biosynthesis, mevalonate pathway (module M00095, partly present):
1. Acetyl-CoA <=> Acetoacetyl-CoA. 2 Acetyl-CoA <=> CoA + Acetoacetyl-CoA (R00238, EC 2.3.1.9). Catalysed by acetyl-CoA C-acetyltransferase: mvaC (SH0510), SH2417.
2. Acetoacetyl-CoA + Acetyl-CoA => (S)-3-Hydroxy-3-methylglutaryl-CoA. (S)-3-Hydroxy-3-methylglutaryl-CoA + CoA <=> Acetyl-CoA + H2O + Acetoacetyl-CoA (R01978, EC 2.3.3.10). Catalysed by hydroxymethylglutaryl-CoA synthase: mvaS (SH0508).
3. (S)-3-Hydroxy-3-methylglutaryl-CoA => (R)-Mevalonate. Reaction R02082. No gene is listed for this step.
4. (R)-Mevalonate => (R)-5-Phosphomevalonate. ATP + (R)-Mevalonate <=> ADP + (R)-5-Phosphomevalonate (R02245, EC 2.7.1.36). Catalysed by mevalonate kinase: mvaK1 (SH2402).
5. (R)-5-Phosphomevalonate => (R)-5-Diphosphomevalonate. ATP + (R)-5-Phosphomevalonate <=> ADP + (R)-5-Diphosphomevalonate (R03245, EC 2.7.4.2). Catalysed by phosphomevalonate kinase: mvaK2 (SH2400).
6. (R)-5-Diphosphomevalonate => Isopentenyl diphosphate. ATP + (R)-5-Diphosphomevalonate <=> ADP + Orthophosphate + Isopentenyl diphosphate + CO2 (R01121, EC 4.1.1.33). Catalysed by diphosphomevalonate decarboxylase: mvaD (SH2401).
7. Isopentenyl diphosphate <=> Dimethylallyl diphosphate (R01123, EC 5.3.3.2). Catalysed by isopentenyl-diphosphate Delta-isomerase: fni (SH0712).

Further reactions:
* (S)-3-Hydroxy-3-methylglutaryl-CoA <=> (R)-Mevalonate. (R)-Mevalonate + CoA + 2 NAD+ <=> (S)-3-Hydroxy-3-methylglutaryl-CoA + 2 NADH + 2 H+ (R02081, EC 1.1.1.88). Catalysed by hydroxymethylglutaryl-CoA reductase: mvaA (SH0511).
* 4-(Cytidine 5'-diphospho)-2-C-methyl-D-erythritol => 2-Phospho-4-(cytidine 5'-diphospho)-2-C-methyl-D-erythritol. 4-(Cytidine 5'-diphospho)-2-C-methyl-D-erythritol + ATP <=> 2-Phospho-4-(cytidine 5'-diphospho)-2-C-methyl-D-erythritol + ADP (R05634, EC 2.7.1.148). Catalysed by 4-diphosphocytidyl-2-C-methyl-D-erythritol kinase: unnamed protein product (SH2516).
* trans,trans-Farnesyl diphosphate => di-trans,poly-cis-Undecaprenyl diphosphate. trans,trans-Farnesyl diphosphate + 8 Isopentenyl diphosphate <=> di-trans,poly-cis-Undecaprenyl diphosphate + 8 Diphosphate (R06447, EC 2.5.1.31). Catalysed by undecaprenyl diphosphate synthase: uppS (SH1654).
* trans,trans-Farnesyl diphosphate => all-trans-Heptaprenyl diphosphate. trans,trans-Farnesyl diphosphate + 4 Isopentenyl diphosphate <=> all-trans-Heptaprenyl diphosphate + 4 Diphosphate (R09247, EC 2.5.1.30). Catalysed by heptaprenyl diphosphate synthase component 1: unnamed protein product (SH1442), gerCC (SH1444).

Compounds on the reference map, across all species:
Pyruvate; Acetyl-CoA; D-Glyceraldehyde 3-phosphate; Isopentenyl diphosphate; Dimethylallyl diphosphate; Acetoacetyl-CoA; Geranyl diphosphate; Geranylgeranyl diphosphate; (S)-3-Hydroxy-3-methylglutaryl-CoA; (R)-Mevalonate; trans,trans-Farnesyl diphosphate; Dolichyl diphosphate; (R)-5-Phosphomevalonate; (2E,6E)-Farnesol; (R)-5-Diphosphomevalonate; all-trans-Hexaprenyl diphosphate; cis-1,4-Polyisoprene; 2-trans,6-trans-Farnesal; all-trans-Nonaprenyl diphosphate; all-trans-Octaprenyl diphosphate; all-trans-Heptaprenyl diphosphate; Protein C-terminal S-farnesyl-L-cysteine; di-trans,poly-cis-Undecaprenyl diphosphate; Protein C-terminal S-farnesyl-L-cysteine methyl ester; Phytyl diphosphate; ditrans,polycis-Polyprenyl diphosphate; 2-C-Methyl-D-erythritol 4-phosphate; 4-(Cytidine 5'-diphospho)-2-C-methyl-D-erythritol; 2-Phospho-4-(cytidine 5'-diphospho)-2-C-methyl-D-erythritol; 1-Deoxy-D-xylulose 5-phosphate; 2-C-Methyl-D-erythritol 2,4-cyclodiphosphate; 1-Hydroxy-2-methyl-2-butenyl 4-diphosphate; Isoprene; 2-cis,6-trans-Farnesyl diphosphate; all-trans-Decaprenyl diphosphate; trans,octacis-Decaprenyl diphosphate; Farnesylcysteine; 2-cis,6-cis-Farnesyl diphosphate; tritrans,heptacis-Undecaprenyl diphosphate; trans,polycis-Polyprenyl diphosphate; S-Farnesyl protein; trans,trans-Farnesyl phosphate

Modules complete in this genome:
* C10-C20 isoprenoid biosynthesis, bacteria (M00364)
